MapMan bin: RNA biosynthesis > transcriptional regulation > NF-Y transcription factor complex
Species: Petunia axillaris
Database: MapMan bin assignment (PLAZA 5.0)
Identifier: 15.5.49
Parent bin: RNA biosynthesis > transcriptional regulation
Child terms with annotated genes: RNA biosynthesis > transcriptional regulation > NF-Y transcription factor complex > component NF-YA (10); RNA biosynthesis > transcriptional regulation > NF-Y transcription factor complex > component NF-YB (15); RNA biosynthesis > transcriptional regulation > NF-Y transcription factor complex > component NF-YC (4)

RNA biosynthesis > transcriptional regulation > NF-Y transcription factor complex > component NF-YA (10):
Peaxi162Scf00809g00019, Peaxi162Scf00267g00038, Peaxi162Scf00211g00239, Peaxi162Scf00032g00323, Peaxi162Scf00498g00617, Peaxi162Scf00953g00217, Peaxi162Scf00339g00512, Peaxi162Scf00038g01819, Peaxi162Scf00004g02521, Peaxi162Scf00003g04130

RNA biosynthesis > transcriptional regulation > NF-Y transcription factor complex > component NF-YB (15):
Peaxi162Scf00005g00493, Peaxi162Scf00037g00083, Peaxi162Scf00037g00085, Peaxi162Scf00047g02011, Peaxi162Scf00067g00163, Peaxi162Scf00139g00134, Peaxi162Scf00146g01325, Peaxi162Scf00195g00082, Peaxi162Scf00208g00014, Peaxi162Scf00399g00108, Peaxi162Scf00525g00067, Peaxi162Scf00534g00022, Peaxi162Scf00827g00055, Peaxi162Scf01006g00035, Peaxi162Scf01164g00018

RNA biosynthesis > transcriptional regulation > NF-Y transcription factor complex > component NF-YC (4):
Peaxi162Scf00089g00023, Peaxi162Scf00102g01519, Peaxi162Scf00134g02029, Peaxi162Scf00763g00212
